Pathway: Acarbose and validamycin biosynthesis - Acidithiobacillus caldus ATCC 51756
KEGG pathway acz00525
Organism: Acidithiobacillus caldus ATCC 51756 (Prokaryotes > Bacteria > other Pseudomonadota > Acidithiobacillus)
Derived from the reference map by orthology, which does not show that the pathway is active here.
Class: Metabolism > Biosynthesis of other secondary metabolites

## Reactions
* D-Glucose 1-phosphate => dTDP-glucose. dTTP + D-Glucose 1-phosphate <=> Diphosphate + dTDP-glucose (R02328, EC 2.7.7.24). Catalysed by glucose-1-phosphate thymidylyltransferase: Acaty_c0418.
* dTDP-glucose => dTDP-4-oxo-6-deoxy-D-glucose. dTDP-glucose <=> dTDP-4-oxo-6-deoxy-D-glucose + H2O (R06513, EC 4.2.1.46). Catalysed by dTDP-glucose 4,6-dehydratase: Acaty_c0413.

## Compounds on the reference map, across all species
D-Glucose 1-phosphate; dTDP-glucose; dTDP-4-amino-4,6-dideoxy-D-glucose; Acarbose; dTDP-4-oxo-6-deoxy-D-glucose; Validamycin A; 2-epi-5-epi-Valiolone; 2-epi-5-epi-Valiolone 7-phosphate; 5-epi-Valiolone 7-phosphate; 5-epi-Valiolone; 2-Keto-5-epi-valiolone; Valienone; Valienone 7-phosphate; Salbostatin; Cetoniacytone A; Validoxylamine A; alpha-D-Sedoheptulopyranose 7-phosphate; Acarbose 7IV-phosphate; 5-epi-Valiolol 7-phosphate; 1-epi-Valienol 7-phosphate; 1,7-Diphospho-1-epi-valienol; NDP-1-epi-valienol 7-phosphate; dTDP-acarviose-7-phosphate; 1-epi-Valienol 1-phosphate; NDP-1-epi-valienol; Salbostatin 6'-phosphate; Validamine 7-phosphate; Validone 7-phosphate; Validoxylamine A 7'-phosphate; 2-Amino-5-epi-valiolone; 2-Aminovalienone; Cetoniacytone B; Validamycin B; Valienol 1-phosphate; GDP-valienol; Valienol 7-phosphate

## Related pathways
* Pentose phosphate pathway; Amino sugar and nucleotide sugar metabolism
